# Ybx2
Organism: Rattus norvegicus (translated from human by orthology)
Evidence: text mining, prediction, high-throughput screens or automatic expansion of pathway diagrams; not curated as such by hand
Identifier: D4A3P0

Text-mined or predicted regulation:
Transcription factors without a cited paper, each regulates transcription of Ybx2: A0A8I5ZMQ8, E2f4, Esr1, Mitf, Tfap2c [PAZAR, DoRothEA confidence D]